Shewanella polaris H8
=====================

Carbohydrate-active enzymes of this genome, by CAZy family (locus or protein name [GenBank protein]).
Taxonomy ID: 2588449
Lineage: cellular organisms; Bacteria; Pseudomonadati; Pseudomonadota; Gammaproteobacteria; Alteromonadales; Shewanellaceae; Shewanella
Glycoside Hydrolases (GH) in 28 proteins; GlycosylTransferases (GT) in 30 proteins; Polysaccharide Lyases (PL) in 2 proteins; Carbohydrate Esterases (CE) in 1 proteins; Carbohydrate-Binding Modules (CBM) in 7 proteins

GH1 (1): ABIS04_12505 [XBJ47310.1]
GH3 (3): ABIS04_11285 (NagZ) [XBJ47090.1]; ABIS04_12550 [XBJ47318.1]; ABIS04_12495 [XBJ47308.1]
GH13 (4): ABIS04_05255 [XBJ49586.1]; ABIS04_08410 [XBJ50138.1]; ABIS04_08430 [XBJ50142.1]; ABIS04_08415 [XBJ50139.1]
GH15 (1): ABIS04_08340 [XBJ50127.1]
GH23 (2): ABIS04_06870 [XBJ49865.1]; ABIS04_13500 (MltF) [XBJ47495.1]
GH23+CBM50+CBM50+CBM50 (1): ABIS04_10555 [XBJ46952.1]
GH24 (1): ABIS04_16275 [XBJ47996.1]
GH36 (1): ABIS04_03600 [XBJ49284.1]
GH73 (1): ABIS04_13110 (FlgJ) [XBJ47421.1]
GH77 (1): ABIS04_08725 (MalQ) [XBJ50197.1]
GH97 (1): ABIS04_08350 [XBJ50470.1]
GH103 (3): ABIS04_08180 [XBJ50097.1]; ABIS04_03740 (MltB) [XBJ49311.1]; ABIS04_10995 [XBJ47035.1]
GH186 (2): ABIS04_00415 [XBJ48694.1]; ABIS04_12575 [XBJ47323.1]
GHnc (4): ABIS04_09465 (fragment) [XBJ50338.1]; ABIS04_13815 [XBJ47554.1]; ABIS04_03735 [XBJ49310.1]; ABIS04_10685 (MltG) [XBJ46977.1]
GT1 (1): ABIS04_02270 [XBJ49034.1]
GT2 (9): ABIS04_00420 (MdoH) [XBJ48695.1]; ABIS04_12210 [XBJ47257.1]; ABIS04_12185 (fragment) [XBJ47252.1]; ABIS04_12175 [XBJ47250.1]; ABIS04_12180 [XBJ47251.1]; ABIS04_12570 (MdoH) [XBJ47322.1]; ABIS04_12205 [XBJ47256.1]; ABIS04_01555 [XBJ48902.1]; ABIS04_12200 (fragment) [XBJ47255.1]
GT4 (4): ABIS04_05315 [XBJ49597.1]; ABIS04_05325 [XBJ49599.1]; ABIS04_19100 [XBJ48519.1]; ABIS04_05350 [XBJ49604.1]
GT5 (1): ABIS04_08750 [XBJ50201.1]
GT9 (2): ABIS04_19105 [XBJ48520.1]; ABIS04_19075 [XBJ48514.1]
GT19 (1): ABIS04_12660 (LpxB) [XBJ47337.1]
GT25 (2): ABIS04_19070 [XBJ48513.1]; ABIS04_19090 [XBJ48517.1]
GT28 (1): ABIS04_00605 (MurG) [XBJ50394.1]
GT30 (1): ABIS04_19115 (WaaA) [XBJ48522.1]
GT35 (1): ABIS04_08740 [XBJ50474.1]
GT51 (3): ABIS04_15805 (MrcB) [XBJ47913.1]; ABIS04_17055 (MtgA) [XBJ48144.1]; ABIS04_01665 [XBJ48924.1]
GT81 (1): ABIS04_05250 [XBJ49585.1]
GT104 (1): ABIS04_09945 (EarP) [XBJ46847.1]
GT119 (2): ABIS04_03745 (RodA) [XBJ49312.1]; ABIS04_00600 (FtsW) [XBJ48728.1]
PL6 (1): ABIS04_04020 [XBJ49357.1]
PL17 (1): ABIS04_04015 [XBJ50418.1]
CE11 (1): ABIS04_00630 (LpxC) [XBJ48733.1]
CBM48+GH13 (2): ABIS04_08735 (GlgX) [XBJ50199.1]; ABIS04_08730 (GlgB) [XBJ50198.1]
CBM50 (3): ABIS04_13920 [XBJ47568.1]; ABIS04_16030 [XBJ47955.1]; ABIS04_00125 [XBJ48641.1]
CBMnc (1): ABIS04_03555 [XBJ49275.1]